1,4-dihydroxy-2-naphthoate biosynthesis in Amycolatopsis panacis

Class: Quinol/quinone metabolism. Proteins placed by automatic annotation (unreviewed entries).

Sub-pathway: 1,4-dihydroxy-2-naphthoate from chorismate
Step 2 of 7: 2-succinyl-5-enolpyruvyl-6-hydroxy-3-cyclohexene-1-carboxylic-acid synthase (EC 2.2.1.9). Genes: menD (D5S19_18285, A0A419I2G6)
  isochorismate + 2-oxoglutarate + H(+) = 5-enolpyruvoyl-6-hydroxy-2-succinyl-cyclohex-3-ene-1-carboxylate + CO2 [RHEA:25593]
Step 4 of 7: o-succinylbenzoate synthase (EC 4.2.1.113). Genes: menC (D5S19_25445, A0A419HT88)
  (1R,6R)-6-hydroxy-2-succinyl-cyclohexa-2,4-diene-1-carboxylate = 2-succinylbenzoate + H2O [RHEA:10196]
Step 6 of 7: 1,4-dihydroxy-2-naphthoyl-CoA synthase (EC 4.1.3.36). Genes: menB (D5S19_18275, A0A419I2I5)
  2-succinylbenzoyl-CoA + H(+) = 1,4-dihydroxy-2-naphthoyl-CoA + H2O [RHEA:26562]

Not placed at a step:
Other members. Genes: menC (D5S19_22845, A0A419HXR5)
